DNA damage response > homologous recombination repair (HR) > DNA resection MRE11-RAD50-NBS1 (MRN) complex > component NBS1
Spirodela polyrhiza, MapMan bin assignment (PLAZA 5.0)

Identifier: 14.3.3.3
Parent bin: DNA damage response > homologous recombination repair (HR) > DNA resection MRE11-RAD50-NBS1 (MRN) complex

Genes assigned to this bin (1):
- Spipo1G0044400
